Organism: Rhodococcus rhodnii LMG 5362. Proteins placed by automatic annotation (unreviewed entries).

Sub-pathway: (S)-lactate from pyruvate
Step 1 of 1: L-lactate dehydrogenase (EC 1.1.1.27). Genes: ldh (Rrhod_0404, R7WSC2)
  (S)-lactate + NAD(+) = pyruvate + NADH + H(+) [RHEA:23444]

Pathway: pyruvate fermentation to lactate (fermentation) in Rhodococcus rhodnii LMG 5362.
